phaeogem Pylaiella littoralis: palmitoyl ethanolamide biosynthesis
Organism: Pylaiella littoralis
5 reactions and 42 genes.

1. RXN-20516
   an N-palmitoyl-phosphatidylethanolamine + H2O → palmitoyl ethanolamide + a phosphatidate + H+  (cytosol)
   Genes: P_littoralis_Contig129_19_2

2. 3-glycerophosphate acyltransferase
   palmitoyl-CoA + sn-glycerol 3-phosphate → 1-palmitoyl-sn-glycerol 3-phosphate + CoA  (cytosol)
   Genes: (P_littoralis_Contig669_32_1) or (P_littoralis_Contig196_73_58) or (P_littoralis_Contig1018_12_1) or (P_littoralis_Contig149_101_1) or (P_littoralis_Contig512_9_1) or (P_littoralis_Contig1005_3_1 and P_littoralis_Contig1344_10_1 and P_littoralis_Contig1342_4_1 and P_littoralis_Contig1342_1_1 and P_littoralis_Contig1413_1_1 and P_littoralis_Contig1005_2_1 and P_littoralis_Contig1518_2_1 and P_littoralis_Contig1518_5_1) or (P_littoralis_Contig15_207_1)

3. RXN-20565
   an acyl-CoA + 1-palmitoyl-sn-glycerol 3-phosphate → a 1-palmitoyl-2-acyl-sn-glycerol 3-phosphate + CoA  (cytosol)
   Genes: (P_littoralis_Contig105_62_4) or (P_littoralis_Contig52_77_2) or (P_littoralis_Contig35_67_4) or (P_littoralis_Contig117_136_1) or (P_littoralis_Contig233_27_3) or (P_littoralis_Contig639_16_2) or (P_littoralis_Contig1_264_2) or (P_littoralis_Contig35_94_2) or (P_littoralis_Contig86_137_3) or (P_littoralis_Contig19_98_1) or (P_littoralis_Contig435_60_2) or (P_littoralis_Contig863_8_3) or (P_littoralis_Contig19_98_1 and P_littoralis_Contig19_99_6) or (P_littoralis_Contig148_39_6)

4. phosphatidate phosphatase
   a 1-palmitoyl-2-acyl-sn-glycerol 3-phosphate + H2O → a 1-palmitoyl-2-acyl-sn-glycerol + phosphate  (cytosol)
   Genes: (P_littoralis_Contig92_42_9) or (P_littoralis_Contig115_73_4) or (P_littoralis_Contig164_66_3) or (P_littoralis_Contig420_38_3) or (P_littoralis_Contig134_28_1) or (P_littoralis_Contig129_116_1) or (P_littoralis_Contig687_27_2 and P_littoralis_Contig687_34_1)

5. diacylglycerol cholinephosphotransferase
   CDP-choline + a 1-palmitoyl-2-acyl-sn-glycerol → a 1-palmitoyl-2-acyl-sn-glycero-3-phosphocholine + CMP + H+  (cytosol)
   Genes: (P_littoralis_Contig593_1_1) or (P_littoralis_Contig406_5_11) or (P_littoralis_Contig244_68_2) or (P_littoralis_Contig21_222_2) or (P_littoralis_Contig593_1_1 and P_littoralis_Contig406_5_11) or (P_littoralis_Contig347_32_1)